Pathway: Selenocompound metabolism - Anopheles stephensi (Asian malaria mosquito)
KEGG pathway aste00450
Organism: Anopheles stephensi (Asian malaria mosquito) (Eukaryotes > Animals > Insects > Diptera)
Derived from the reference map by orthology, which does not show that the pathway is active here.
Class: Metabolism > Metabolism of other amino acids

[Reactions]
Hydrogen selenide => Selenophosphoric acid. ATP + Hydrogen selenide + H2O <=> AMP + Selenophosphoric acid + Orthophosphate (R03595, EC 2.7.9.3). Catalysed by selenide, water dikinase: 118504132, Sps1 (118513899).
O-Phosphoseryl-tRNA(Sec) + Selenophosphoric acid => L-Selenocysteinyl-tRNA(Sec). O-Phosphoseryl-tRNA(Sec) + Selenophosphoric acid + H2O <=> L-Selenocysteinyl-tRNA(Sec) + 2 Orthophosphate (R08224, EC 2.9.1.2). Catalysed by O-phospho-L-seryl-tRNASec:L-selenocysteinyl-tRNA synthase: 118504300.
Selenate => Adenylyl selenate. ATP + Selenate <=> Diphosphate + Adenylyl selenate (R04929, EC 2.7.7.4). Catalysed by 3'-phosphoadenosine 5'-phosphosulfate synthase: Papss (118504742).
Se-Methyl-L-selenocysteine => Methaneselenol. Se-Methyl-L-selenocysteine + H2O <=> Pyruvate + Ammonia + Methaneselenol (R09366, EC 4.4.1.1, 4.4.1.13). Catalysed by kynurenine---oxoglutarate transaminase / cysteine-S-conjugate beta-lyase / glutamine---phenylpyruvate transaminase: Kyat (118504235); cystathionine gamma-lyase: Cth (118505813).
Se-Methyl-L-selenocysteine => Methylselenopyruvate. Se-Methyl-L-selenocysteine + 4-Methylthio-2-oxobutanoic acid <=> Methylselenopyruvate + L-Methionine (R09373, EC 2.6.1.-). Catalysed by kynurenine---oxoglutarate transaminase / cysteine-S-conjugate beta-lyase / glutamine---phenylpyruvate transaminase: Kyat.
L-Selenocystathionine => Selenohomocysteine. L-Selenocystathionine + H2O <=> Selenohomocysteine + Ammonia + Pyruvate (R04941, EC 4.4.1.13). Catalysed by kynurenine---oxoglutarate transaminase / cysteine-S-conjugate beta-lyase / glutamine---phenylpyruvate transaminase: Kyat.
L-Selenomethionine => Methaneselenol. L-Selenomethionine + H2O <=> Methaneselenol + Ammonia + 2-Oxobutanoate (R04770, EC 4.4.1.1). Catalysed by cystathionine gamma-lyase: Cth.
L-Selenomethionine => Selenomethionyl-tRNA(Met). ATP + L-Selenomethionine + tRNA(Met) <=> AMP + Diphosphate + Selenomethionyl-tRNA(Met) (R04773, EC 6.1.1.10). Catalysed by methionyl-tRNA synthetase: MetRS-m (118502855), MetRS (118514105).
Selenite => Hydrogen selenide. Hydrogen selenide + 3 NADP+ + 3 H2O <=> Selenite + 3 NADPH + 5 H+ (R03596, EC 1.8.1.9). Catalysed by thioredoxin reductase (NADPH): Trxr1 (118516713).
L-Seryl-tRNA(Sec) => O-Phosphoseryl-tRNA(Sec). L-Seryl-tRNA(Sec) + ATP <=> O-Phosphoseryl-tRNA(Sec) + ADP (R08223, EC 2.7.1.164). Catalysed by O-phosphoseryl-tRNA(Sec) kinase: 118510276.
Methylselenic acid => Methaneselenol. 2 NADPH + 2 H+ + Methylselenic acid <=> 2 NADP+ + 2 H2O + Methaneselenol (R09372, EC 1.8.1.9). Catalysed by thioredoxin reductase (NADPH): Trxr1.
